Methylglyoxal degradation in Alternaria alternata

Class: Secondary metabolite metabolism. Proteins placed by automatic annotation (unreviewed entries).

Sub-pathway: (R)-lactate from methylglyoxal
Step 1 of 2: lactoylglutathione lyase (EC 4.4.1.5). Genes: CC77DRAFT_1067660 (A0A177D2N9)
  (R)-S-lactoylglutathione = methylglyoxal + glutathione [RHEA:19069]
Step 2 of 2: hydroxyacylglutathione hydrolase (EC 3.1.2.6). Genes: CC77DRAFT_930341 (A0A177DV27)
  an S-(2-hydroxyacyl)glutathione + H2O = a 2-hydroxy carboxylate + glutathione + H(+) [RHEA:21864]
